Benzoate degradation in Vitis vinifera
Subsystem of Path2Models BMID000000140964, a genome-scale metabolic model of Vitis vinifera. It holds 3 reactions and 5 genes.
The model assigns no subsystems; reactions are grouped by the KEGG pathway of their KEGG reaction, so a group may be only a fragment of its pathway. Arrows are two-way because the pipeline did not curate directions.

reaction | equation | compartment | EC | gene rule | PMID
MNXR1863_i: (S)-3-Hydroxybutanoyl-CoA hydro-lyase | H2O + crotonoyl-CoA(4-) <=> (S)-3-hydroxybutanoyl-CoA(4-) | intracellular | 4.2.1.-, 4.2.1.116, 4.2.1.17, 4.2.1.55 | LOC100244762 or LOC100245687 | -
MNXR5688_i: (S)-3-Hydroxybutanoyl-CoA:NADP+ oxidoreductase | H(+) + acetoacetyl-CoA(4-) + NADPH <=> (S)-3-hydroxybutanoyl-CoA(4-) + NADP(+) | intracellular | 1.1.1.157, 1.1.1.35 | LOC100246999 or LOC100244762 or LOC100245687 | -
MNXR341_i: Acetyl-CoA:acetyl-CoA C-acetyltransferase | CoA + acetoacetyl-CoA(4-) <=> 2 acetyl-CoA(4-) | intracellular | 2.3.1.16, 2.3.1.9 | LOC100240809 or LOC100855181 | -